Myo-inositol degradation into D-glucuronate in Trichophyton interdigitale MR816

Class: Polyol metabolism. Proteins placed by automatic annotation (unreviewed entries).

Sub-pathway: D-glucuronate from myo-inositol
Step 1 of 1: inositol oxygenase (EC 1.13.99.1). Genes: H109_03007 (A0A059JBV1)
  myo-inositol + O2 = D-glucuronate + H2O + H(+) [RHEA:23696]
